Sulfur metabolism - Polaribacter reichenbachii
KEGG pathway prn00920
Organism: Polaribacter reichenbachii (Prokaryotes > Bacteria > Bacteroidota > Polaribacter)
The steps and any description are KEGG's general ones. This genome's genes are matched to them by orthology.
Only part of this genome's gene assignments is listed here.
Class: Metabolism > Energy metabolism

Assimilatory sulfate reduction, sulfate => H2S (module M00176, partly present)
Step 1: Sulfate <=> Adenylyl sulfate. ATP + Sulfate <=> Diphosphate + Adenylyl sulfate (R00529, EC 2.7.7.4). Catalysed by sulfate adenylyltransferase subunit 1: BW723_08785; sulfate adenylyltransferase subunit 2: BW723_08780.
Step 2: Adenylyl sulfate => 3'-Phosphoadenylyl sulfate. Reaction R00509.
Step 3: 3'-Phosphoadenylyl sulfate => Sulfite. Thioredoxin + 3'-Phosphoadenylyl sulfate <=> Thioredoxin disulfide + Sulfite + Adenosine 3',5'-bisphosphate (R02021, EC 1.8.4.8). Catalysed by phosphoadenosine phosphosulfate reductase: BW723_08775.
Step 4: Sulfite <=> Hydrogen sulfide. Hydrogen sulfide + 3 NADP+ + 3 H2O <=> Sulfite + 3 NADPH + 3 H+ (R00858, EC 1.8.1.2). Catalysed by sulfite reductase (NADPH) flavoprotein alpha-component: BW723_17575. Alternatively: Hydrogen sulfide + 6 Oxidized ferredoxin + 3 H2O <=> Sulfite + 6 Reduced ferredoxin + 6 H+ (R00859, EC 1.8.7.1). Catalysed by sulfite reductase (ferredoxin): BW723_08790.

Further reactions
* L-Serine => O-Acetyl-L-serine. L-Serine + Acetyl-CoA <=> O-Acetyl-L-serine + CoA (R00586, EC 2.3.1.30). Catalysed by serine O-acetyltransferase: BW723_08815.
* 3'-Phosphoadenylyl sulfate => Adenylyl sulfate. 3'-Phosphoadenylyl sulfate + H2O <=> Adenylyl sulfate + Orthophosphate (R00508, EC 3.1.3.7). Catalysed by 3'(2'), 5'-bisphosphate nucleotidase: BW723_08070; bifunctional oligoribonuclease and PAP phosphatase NrnA: BW723_12090.
* Hydrogen sulfide => Polysulfide. n Hydrogen sulfide + n Quinone <=> Polysulfide + n Hydroquinone (R10152, EC 1.8.5.4). Catalysed by sulfide:quinone oxidoreductase: BW723_03115.
* Thiosulfate => Sulfite. Thiosulfate + Cyanide ion <=> Sulfite + Thiocyanate (R01931, EC 2.8.1.1). Catalysed by thiosulfate/3-mercaptopyruvate sulfurtransferase: BW723_13100; thiosulfate sulfurtransferase: BW723_07755.
